L-arabinose degradation via L-ribulose in Microbacterium thalassium

Class: Carbohydrate degradation. Proteins placed by automatic annotation (unreviewed entries).

Sub-pathway: D-xylulose 5-phosphate from L-arabinose (bacterial route)
Step 1 of 3: L-arabinose isomerase (EC 5.3.1.4). Genes: araA (HD594_000338, A0A7X0FMZ5)
  beta-L-arabinopyranose = L-ribulose [RHEA:14821]
